Vesicle trafficking > endomembrane trafficking > ESCRT (Endosomal Sorting Complex Required for Transport) complexes > ESCRT-II complex
Cyanidioschyzon merolae, MapMan bin assignment (Mercator4 X4, Ensembl Plants 39)

Identifier: 22.6.4.2
Parent bin: Vesicle trafficking > endomembrane trafficking > ESCRT (Endosomal Sorting Complex Required for Transport) complexes
Child terms with annotated genes: Vesicle trafficking > endomembrane trafficking > ESCRT (Endosomal Sorting Complex Required for Transport) complexes > ESCRT-II complex > VPS22 component (1); Vesicle trafficking > endomembrane trafficking > ESCRT (Endosomal Sorting Complex Required for Transport) complexes > ESCRT-II complex > VPS25 component (1); Vesicle trafficking > endomembrane trafficking > ESCRT (Endosomal Sorting Complex Required for Transport) complexes > ESCRT-II complex > VPS36 component (1)

Vesicle trafficking > endomembrane trafficking > ESCRT (Endosomal Sorting Complex Required for Transport) complexes > ESCRT-II complex > VPS22 component (1):
CYME_CMO296C

Vesicle trafficking > endomembrane trafficking > ESCRT (Endosomal Sorting Complex Required for Transport) complexes > ESCRT-II complex > VPS25 component (1):
- CYME_CMM195C (similar to ESCRT-II complex component VPS25)

Vesicle trafficking > endomembrane trafficking > ESCRT (Endosomal Sorting Complex Required for Transport) complexes > ESCRT-II complex > VPS36 component (1):
CYME_CMQ159C
